Organism: Kocuria coralli. Proteins placed by automatic annotation (unreviewed entries).

Sub-pathway: AMP from IMP
Step 1 of 2: adenylosuccinate synthase (EC 6.3.4.4). Genes: purA (FCK90_07450, A0A5J5KZU1)
  IMP + L-aspartate + GTP = N(6)-(1,2-dicarboxyethyl)-AMP + GDP + phosphate + 2 H(+) [RHEA:15753]

Pathway: AMP biosynthesis via de novo pathway (purine metabolism) in Kocuria coralli.
